Organism: Maribacter spongiicola. Proteins placed by automatic annotation (unreviewed entries).

Sub-pathway: 2-oxobutanoate from L-threonine
Step 1 of 1: threonine ammonia-lyase (EC 4.3.1.19). Genes: ilvA (CLV90_2062, A0A4R7K285)
  L-threonine = 2-oxobutanoate + NH4(+) [RHEA:22108]

Sub-pathway: L-isoleucine from 2-oxobutanoate
Step 1 of 4: acetolactate synthase (EC 2.2.1.6). Genes: CLV90_2060 (A0A4R7K292), CLV90_2058 (A0A4V3ERF2)
  2 pyruvate + H(+) = (2S)-2-acetolactate + CO2 [RHEA:25249]
Step 2 of 4: ketol-acid reductoisomerase (NADP(+)) (EC 1.1.1.86); ketol-acid reductoisomerase [NAD(P)(+)] (EC 1.1.1.383). Genes: ilvC (CLV90_2061, A0A4R7K280)
  (2R)-2,3-dihydroxy-3-methylbutanoate + NADP(+) = (2S)-2-acetolactate + NADPH + H(+) [RHEA:22068]
  (2R,3R)-2,3-dihydroxy-3-methylpentanoate + NADP(+) = (S)-2-ethyl-2-hydroxy-3-oxobutanoate + NADPH + H(+) [RHEA:13493]
Step 3 of 4: dihydroxy-acid dehydratase (EC 4.2.1.9). Genes: ilvD (CLV90_2057, A0A4R7K4D1)
  (2R,3R)-2,3-dihydroxy-3-methylpentanoate = (S)-3-methyl-2-oxopentanoate + H2O [RHEA:27694]
  (2R)-2,3-dihydroxy-3-methylbutanoate = 3-methyl-2-oxobutanoate + H2O [RHEA:24809]
Step 4 of 4: branched-chain-amino-acid transaminase (EC 2.6.1.42). Genes: CLV90_1505 (A0A4R7K905)
  L-valine + 2-oxoglutarate = 3-methyl-2-oxobutanoate + L-glutamate [RHEA:24813]
  L-isoleucine + 2-oxoglutarate = (S)-3-methyl-2-oxopentanoate + L-glutamate [RHEA:24801]
  L-leucine + 2-oxoglutarate = 4-methyl-2-oxopentanoate + L-glutamate [RHEA:18321]

Pathway: L-isoleucine biosynthesis (amino-acid biosynthesis) in Maribacter spongiicola.
